Organism: Solanum tuberosum
Source: MapMan bin assignment (Mercator4 v7, UniTato)

Genes assigned to this bin (1):
- Soltu.DM.09G000380

MapMan bin: Photosynthesis > photophosphorylation > photosystem II > LHC-II complex > component *(LHCb4)
Identifier: 1.1.1.1.2
Parent bin: Photosynthesis > photophosphorylation > photosystem II > LHC-II complex
